Pathway: Glycerolipid metabolism - Micromonospora craniellae
KEGG pathway mcra00561
Organism: Micromonospora craniellae (Prokaryotes > Bacteria > Actinomycetota > Micromonospora)
The steps and any description are KEGG's general ones. This genome's genes are matched to them by orthology.
Class: Metabolism > Lipid metabolism

[Reactions]
1-Acyl-sn-glycerol 3-phosphate => Phosphatidate. Phosphatidate + CoA <=> 1-Acyl-sn-glycerol 3-phosphate + Acyl-CoA (R02241, EC 2.3.1.51). Catalysed by 1-acyl-sn-glycerol-3-phosphate acyltransferase: ID554_05245, ID554_21860, ID554_23635, ID554_28890.
sn-Glycerol 3-phosphate => Glycerol. sn-Glycerol 3-phosphate + H2O <=> Glycerol + Orthophosphate (R00841, EC 3.1.3.21). Catalysed by glycerol-1-phosphatase: ID554_01750.
Glycerol => sn-Glycerol 3-phosphate. ATP + Glycerol <=> ADP + sn-Glycerol 3-phosphate (R00847, EC 2.7.1.30). Catalysed by glycerol kinase: glpK (ID554_27645).
1,2-Diacyl-sn-glycerol => Phosphatidate. ATP + 1,2-Diacyl-sn-glycerol <=> ADP + Phosphatidate (R02240, EC 2.7.1.107). Catalysed by diacylglycerol kinase (ATP): ID554_27550, ID554_28035.
Digalactosyl-diacylglycerol => 1,2-Diacyl-3-beta-D-galactosyl-sn-glycerol. Digalactosyl-diacylglycerol + H2O <=> 1,2-Diacyl-3-beta-D-galactosyl-sn-glycerol + D-Galactose (R04470, EC 3.2.1.22). Catalysed by alpha-galactosidase: ID554_29615.
D-Glyceraldehyde <=> D-Glycerate. D-Glyceraldehyde + NAD+ + H2O <=> D-Glycerate + NADH + H+ (R01752, EC 1.2.1.3). Catalysed by aldehyde dehydrogenase (NAD+): ID554_08765, ID554_29500, ID554_30555.
D-Glycerate => 2-Phospho-D-glycerate. D-Glycerate + ATP <=> 2-Phospho-D-glycerate + ADP (R08572, EC 2.7.1.165). Catalysed by glycerate 2-kinase: ID554_23445.
Acyl-[acyl-carrier protein] => Acyl phosphate. Acyl-[acyl-carrier protein] + Orthophosphate <=> Acyl phosphate + Acyl-carrier protein (R12240, EC 2.3.1.274). Catalysed by phosphate acyltransferase: ID554_05135.
